A KEGG organism pathway
Organism: Burkholderia arboris (Prokaryotes > Bacteria > Betaproteobacteria > Burkholderia)
The steps and any description are KEGG's general ones. This genome's genes are matched to them by orthology.

## Reactions
- Penicillin => Penicilloic acid. Penicillin + H2O <=> Penicilloic acid (R06363, EC 3.5.2.6). Catalysed by beta-lactamase class A: blaPEN-bcc (NLX30_26575), bla (NLX30_29230).

## Other genes on the map
- NLX30_20840: C45 family autoproteolytic acyltransferase/hydrolase [K19200]

The pathway described above: Penicillin and cephalosporin biosynthesis - Burkholderia arboris
KEGG pathway bari00311
Class: Metabolism > Biosynthesis of other secondary metabolites
